Cell Envelope Biosynthesis in Oblitimonas alkaliphila B4199
Subsystem of EMBL GEMs Oblitimonas alkaliphila B4199, a genome-scale metabolic model of Oblitimonas alkaliphila B4199. It holds 110 reactions and 37 genes.
The model file names no subsystems; reactions are grouped by the subsystem or pathway that their identifiers have in BiGG, VMH, KEGG or MetaCyc, so a group may be only a fragment of its pathway.

reaction | equation | compartment | EC | gene rule | PMID
3-oxoacyl-[acyl-carrier-protein] reductase (n-C4:0) | Acetoacetyl-ACP + H+ + NADPH <-> (3R)-3-Hydroxyacyl-[acyl-carrier protein] + NADP+ | cytosol | 1.1.1.100 | AKN87_RS06245 or fabG or phbB | -
3-hydroxyacyl-[acyl-carrier-protein] dehydratase (n-C4:0) | (3R)-3-Hydroxyacyl-[acyl-carrier protein] -> But-2-enoyl-[acyl-carrier protein] + H2O | cytosol | 4.2.1.58 | fabA or fabZ | -
Enoyl-[acyl-carrier-protein] reductase (NADH) (n-C4:0) | But-2-enoyl-[acyl-carrier protein] + H+ + NADH -> Butyryl-ACP (n-C4:0ACP) + NAD+ | cytosol | 2.3.1.- | fabI or AKN87_RS08555 | -
3-oxoacyl-[acyl-carrier-protein] synthase (n-C6:0) | Butyryl-ACP (n-C4:0ACP) + H+ + Malonyl-[acyl-carrier protein] -> 3-Oxohexanoyl-[acyl-carrier protein] + Acyl carrier protein + CO2 | cytosol | 2.3.1.86 | fabF or fabB or AKN87_RS10840 | -
3-oxoacyl-[acyl-carrier-protein] reductase (n-C6:0) | 3-Oxohexanoyl-[acyl-carrier protein] + H+ + NADPH <-> (R)-3-Hydroxyhexanoyl-[acyl-carrier protein] + NADP+ | cytosol | 2.3.1.86 | AKN87_RS06245 or fabG or phbB | -
3-hydroxyacyl-[acyl-carrier-protein] dehydratase (n-C6:0) | (R)-3-Hydroxyhexanoyl-[acyl-carrier protein] -> H2O + Trans-Hex-2-enoyl-[acyl-carrier protein] | cytosol | 4.2.1.59 | fabA or fabZ | -
Enoyl-[acyl-carrier-protein] reductase (NADH) (n-C6:0) | H+ + NADH + Trans-Hex-2-enoyl-[acyl-carrier protein] -> Hexanoyl-ACP (n-C6:0ACP) + NAD+ | cytosol | 2.3.1.- | fabI or AKN87_RS08555 | -
3-oxoacyl-[acyl-carrier-protein] synthase (n-C8:0) | H+ + Hexanoyl-ACP (n-C6:0ACP) + Malonyl-[acyl-carrier protein] -> 3-Oxooctanoyl-[acyl-carrier protein] + Acyl carrier protein + CO2 | cytosol | 2.3.1.86 | fabF or fabB or AKN87_RS10840 | -
3-oxoacyl-[acyl-carrier-protein] reductase (n-C8:0) | 3-Oxooctanoyl-[acyl-carrier protein] + H+ + NADPH <-> (R)-3-Hydroxyoctanoyl-[acyl-carrier protein] + NADP+ | cytosol | 2.3.1.86 | AKN87_RS06245 or fabG or phbB | -
3-hydroxyacyl-[acyl-carrier-protein] dehydratase (n-C8:0) | (R)-3-Hydroxyoctanoyl-[acyl-carrier protein] -> H2O + Trans-Oct-2-enoyl-[acyl-carrier protein] | cytosol | 4.2.1.59 | fabA or fabZ | -
Enoyl-[acyl-carrier-protein] reductase (NADH) (n-C8:0) | H+ + NADH + Trans-Oct-2-enoyl-[acyl-carrier protein] -> NAD+ + Octanoyl-ACP (n-C8:0ACP) | cytosol | 2.3.1.- | fabI or AKN87_RS08555 | -
3-oxoacyl-[acyl-carrier-protein] synthase (n-C10:0) | H+ + Malonyl-[acyl-carrier protein] + Octanoyl-ACP (n-C8:0ACP) -> 3-Oxodecanoyl-[acyl-carrier protein] + Acyl carrier protein + CO2 | cytosol | 2.3.1.86 | fabF or fabB or AKN87_RS10840 | -
3-oxoacyl-[acyl-carrier-protein] reductase (n-C10:0) | 3-Oxodecanoyl-[acyl-carrier protein] + H+ + NADPH <-> (R)-3-Hydroxydecanoyl-[acyl-carrier protein] + NADP+ | cytosol | 2.3.1.86 | AKN87_RS06245 or fabG or phbB | -
3-hydroxyacyl-[acyl-carrier-protein] dehydratase (n-C10:0) | (R)-3-Hydroxydecanoyl-[acyl-carrier protein] -> H2O + Trans-Dec-2-enoyl-[acyl-carrier protein] | cytosol | 4.2.1.59 | fabA or fabZ | -
Enoyl-[acyl-carrier-protein] reductase (NADH) (n-C10:0) | H+ + NADH + Trans-Dec-2-enoyl-[acyl-carrier protein] -> Decanoyl-ACP (n-C10:0ACP) + NAD+ | cytosol | 2.3.1.- | fabI or AKN87_RS08555 | -
3-oxoacyl-[acyl-carrier-protein] synthase (n-C12:0) | Decanoyl-ACP (n-C10:0ACP) + H+ + Malonyl-[acyl-carrier protein] -> 3-Oxododecanoyl-[acyl-carrier protein] + Acyl carrier protein + CO2 | cytosol | 2.3.1.86 | fabF or fabB or AKN87_RS10840 | -
3-oxoacyl-[acyl-carrier-protein] reductase (n-C12:0) | 3-Oxododecanoyl-[acyl-carrier protein] + H+ + NADPH <-> (R)-3-Hydroxydodecanoyl-[acyl-carrier protein] + NADP+ | cytosol | 2.3.1.86 | AKN87_RS06245 or fabG or phbB | -
3-hydroxyacyl-[acyl-carrier-protein] dehydratase (n-C12:0) | (R)-3-Hydroxydodecanoyl-[acyl-carrier protein] -> H2O + Trans-Dodec-2-enoyl-[acyl-carrier protein] | cytosol | 4.2.1.59 | fabA or fabZ | -
Enoyl-[acyl-carrier-protein] reductase (NADH) (n-C12:0) | H+ + NADH + Trans-Dodec-2-enoyl-[acyl-carrier protein] -> Dodecanoyl-ACP (n-C12:0ACP) + NAD+ | cytosol | 2.3.1.- | fabI or AKN87_RS08555 | -
3-oxoacyl-[acyl-carrier-protein] synthase (n-C14:0) | Dodecanoyl-ACP (n-C12:0ACP) + H+ + Malonyl-[acyl-carrier protein] -> 3-Oxotetradecanoyl-[acyl-carrier protein] + Acyl carrier protein + CO2 | cytosol | 2.3.1.86 | fabF or fabB or AKN87_RS10840 | -
3-oxoacyl-[acyl-carrier-protein] reductase (n-C14:0) | 3-Oxotetradecanoyl-[acyl-carrier protein] + H+ + NADPH <-> (R)-3-Hydroxytetradecanoyl-[acyl-carrier protein] + NADP+ | cytosol | 2.3.1.86 | AKN87_RS06245 or fabG or phbB | -
3-hydroxyacyl-[acyl-carrier-protein] dehydratase (n-C14:0) | (R)-3-Hydroxytetradecanoyl-[acyl-carrier protein] -> H2O + Trans-Tetradec-2-enoyl-[acyl-carrier protein] | cytosol | 4.2.1.59 | fabA or fabZ | -
Enoyl-[acyl-carrier-protein] reductase (NADH) (n-C14:0) | H+ + NADH + Trans-Tetradec-2-enoyl-[acyl-carrier protein] -> Myristoyl-ACP (n-C14:0ACP) + NAD+ | cytosol | 2.3.1.- | fabI or AKN87_RS08555 | -
3-oxoacyl-[acyl-carrier-protein] synthase (n-C16:0) | H+ + Malonyl-[acyl-carrier protein] + Myristoyl-ACP (n-C14:0ACP) -> 3-Oxohexadecanoyl-[acyl-carrier protein] + Acyl carrier protein + CO2 | cytosol | 2.3.1.86 | fabF or fabB or AKN87_RS10840 | -
3-oxoacyl-[acyl-carrier-protein] reductase (n-C16:0) | 3-Oxohexadecanoyl-[acyl-carrier protein] + H+ + NADPH <-> R-3-hydroxypalmitoyl-[acyl-carrier protein] + NADP+ | cytosol | 2.3.1.86 | AKN87_RS06245 or fabG or phbB | -
3-hydroxyacyl-[acyl-carrier-protein] dehydratase (n-C16:0) | R-3-hydroxypalmitoyl-[acyl-carrier protein] -> H2O + Trans-Hexadec-2-enoyl-[acyl-carrier protein] | cytosol | 4.2.1.59 | fabA or fabZ | -
Enoyl-[acyl-carrier-protein] reductase (NADH) (n-C16:0) | H+ + NADH + Trans-Hexadec-2-enoyl-[acyl-carrier protein] -> NAD+ + Palmitoyl-ACP (n-C16:0ACP) | cytosol | 1.3.1.9 | fabI or AKN87_RS08555 | -
3-oxoacyl-[acyl-carrier-protein] synthase (n-C18:0) | H+ + Malonyl-[acyl-carrier protein] + Palmitoyl-ACP (n-C16:0ACP) -> 3-Oxooctadecanoyl-[acyl-carrier protein] + Acyl carrier protein + CO2 | cytosol | 2.3.1.41 | fabB or AKN87_RS10840 | -
3-oxoacyl-[acyl-carrier-protein] reductase (n-C18:0) | 3-Oxooctadecanoyl-[acyl-carrier protein] + H+ + NADPH <-> (R)-3-Hydroxyoctadecanoyl-[acyl-carrier protein] + NADP+ | cytosol | 1.1.1.100 | AKN87_RS06245 or fabG or phbB | -
3-hydroxyacyl-[acyl-carrier-protein] dehydratase (n-C18:0) | (R)-3-Hydroxyoctadecanoyl-[acyl-carrier protein] -> H2O + Trans-octadec-2-enoyl-[acyl-carrier protein] | cytosol | 4.2.1.61 | fabA or fabZ | -
Enoyl-[acyl-carrier-protein] reductase (NADH) (n-C18:0) | H+ + NADH + Trans-octadec-2-enoyl-[acyl-carrier protein] -> NAD+ + Octadecanoyl-ACP (n-C18:0ACP) | cytosol | 1.3.1.9 | fabI or AKN87_RS08555 | -
Enoyl-[acyl-carrier-protein] reductase (NADPH) (n-C18:0) | H+ + NADPH + Trans-octadec-2-enoyl-[acyl-carrier protein] -> NADP+ + Octadecanoyl-ACP (n-C18:0ACP) | cytosol | 1.3.1.10 | fabI | -
Acyl-[acyl-carrier-protein] synthetase (n-C14:0) | Acyl carrier protein + ATP + Tetradecanoate (n-C14:0) -> AMP + Myristoyl-ACP (n-C14:0ACP) + Diphosphate | cytosol | 6.2.1.20 | AKN87_RS09520 | -
Acyl-[acyl-carrier-protein] synthetase  (n-C14:1) | Acyl carrier protein + ATP + Tetradecenoate (n-C14:1) -> AMP + Diphosphate + Cis-tetradec-7-enoyl-[acyl-carrier protein] (n-C14:1) | cytosol | 6.2.1.20 | AKN87_RS09520 | -
3-oxoacyl-[acyl-carrier-protein] synthase (n-C16:1) | H+ + Malonyl-[acyl-carrier protein] + Cis-tetradec-7-enoyl-[acyl-carrier protein] (n-C14:1) -> 3-oxo-cis-palm-9-eoyl-[acyl-carrier protein] + Acyl carrier protein + CO2 | cytosol | 2.3.1.41 | fabB or AKN87_RS10840 | -
3-oxoacyl-[acyl-carrier-protein] reductase (n-C16:1) | 3-oxo-cis-palm-9-eoyl-[acyl-carrier protein] + H+ + NADPH -> (R)-3-hydroxy-cis-palm-9-eoyl-[acyl-carrier protein] + NADP+ | cytosol | 1.1.1.100 | AKN87_RS06245 or fabG or phbB | -
3-hydroxyacyl-[acyl-carrier-protein] dehydratase (n-C16:1) | (R)-3-hydroxy-cis-palm-9-eoyl-[acyl-carrier protein] -> H2O + Trans-3-cis-9-palmitoleoyl-[acyl-carrier protein] | cytosol | 4.2.1.61 | fabA or fabZ | -
Enoyl-[acyl-carrier-protein] reductase (NADH) (n-C16:1) | H+ + NADH + Trans-3-cis-9-palmitoleoyl-[acyl-carrier protein] -> Cis-hexadec-9-enoyl-[acyl-carrier protein] (n-C16:1) + NAD+ | cytosol | 1.3.1.9 | fabI or AKN87_RS08555 | -
3-oxoacyl-[acyl-carrier-protein] synthase (n-C18:1) | H+ + Cis-hexadec-9-enoyl-[acyl-carrier protein] (n-C16:1) + Malonyl-[acyl-carrier protein] -> 3-oxo-cis-vacc-11-enoyl-[acyl-carrier protein] + Acyl carrier protein + CO2 | cytosol | 2.3.1.179 | fabB or AKN87_RS10840 | -
3-oxoacyl-[acyl-carrier-protein] reductase (n-C18:1) | 3-oxo-cis-vacc-11-enoyl-[acyl-carrier protein] + H+ + NADPH -> (R)-3-hydroxy-cis-vacc-11-enoyl-[acyl-carrier protein] + NADP+ | cytosol | 1.1.1.100 | AKN87_RS06245 or fabG or phbB | -
3-hydroxyacyl-[acyl-carrier-protein] dehydratase (n-C18:1) | (R)-3-hydroxy-cis-vacc-11-enoyl-[acyl-carrier protein] -> H2O + Trans-3-cis-11-vacceoyl-[acyl-carrier protein] | cytosol | 4.2.1.61 | fabA or fabZ | -
Enoyl-[acyl-carrier-protein] reductase (NADH) (n-C18:1) | H+ + NADH + Trans-3-cis-11-vacceoyl-[acyl-carrier protein] -> NAD+ + Cis-octadec-11-enoyl-[acyl-carrier protein] (n-C18:1) | cytosol | 1.3.1.9 | fabI or AKN87_RS08555 | -
Enoyl-[acyl-carrier-protein] reductase (NADPH) (n-C18:1) | H+ + NADPH + Trans-3-cis-11-vacceoyl-[acyl-carrier protein] -> NADP+ + Cis-octadec-11-enoyl-[acyl-carrier protein] (n-C18:1) | cytosol | 1.3.1.10 | fabI | -
Acyl-[acyl-carrier-protein] synthetase  (n-C16:0) | Acyl carrier protein + ATP + Hexadecanoate (n-C16:0) -> AMP + Palmitoyl-ACP (n-C16:0ACP) + Diphosphate | cytosol | 6.2.1.20 | AKN87_RS09520 | -
Acyl-[acyl-carrier-protein] synthetase  (n-C16:1) | Acyl carrier protein + ATP + Hexadecenoate (n-C16:1) -> AMP + Cis-hexadec-9-enoyl-[acyl-carrier protein] (n-C16:1) + Diphosphate | cytosol | - | AKN87_RS09520 | -
Acyl-[acyl-carrier-protein] synthetase  (n-C18:1) | Acyl carrier protein + ATP + Octadecenoate (n-C18:1) -> AMP + Cis-octadec-11-enoyl-[acyl-carrier protein] (n-C18:1) + Diphosphate | cytosol | - | AKN87_RS09520 | -
Acyl-[acyl-carrier-protein] synthetase  (n-C18:0) | Acyl carrier protein + ATP + Octadecanoate (n-C18:0) -> AMP + Octadecanoyl-ACP (n-C18:0ACP) + Diphosphate | cytosol | 6.2.1.20 | AKN87_RS09520 | -
Acyl-[acyl-carrier-protein] synthetase  (n-C12:0) | Acyl carrier protein + ATP + Dodecanoate (n-C12:0) -> AMP + Dodecanoyl-ACP (n-C12:0ACP) + Diphosphate | cytosol | 6.2.1. | AKN87_RS09520 | -
Acyl-[acyl-carrier-protein] synthetase  (n-C10:0) | Acyl carrier protein + ATP + Decanoate (n-C10:0) -> AMP + Decanoyl-ACP (n-C10:0ACP) + Diphosphate | cytosol | 6.2.1.20 | AKN87_RS09520 | -
Acyl-[acyl-carrier-protein] synthetase  (n-C8:0) | Acyl carrier protein + ATP + Octanoate (n-C8:0) -> AMP + Octanoyl-ACP (n-C8:0ACP) + Diphosphate | cytosol | 6.2.1. | AKN87_RS09520 | -
Enoyl-[acyl-carrier-protein] reductase (NADPH) (n-C16:1) | H+ + NADPH + Trans-3-cis-9-palmitoleoyl-[acyl-carrier protein] -> Cis-hexadec-9-enoyl-[acyl-carrier protein] (n-C16:1) + NADP+ | cytosol | 1.3.1.10 | fabI | -
Enoyl-[acyl-carrier-protein] reductase (NADPH) (n-C16:0) | H+ + NADPH + Trans-Hexadec-2-enoyl-[acyl-carrier protein] -> NADP+ + Palmitoyl-ACP (n-C16:0ACP) | cytosol | 1.3.1.10 | fabI | -
Enoyl-[acyl-carrier-protein] reductase (NADPH) (n-C14:0) | H+ + NADPH + Trans-Tetradec-2-enoyl-[acyl-carrier protein] -> Myristoyl-ACP (n-C14:0ACP) + NADP+ | cytosol | 2.3.1.86 | fabI | -
Enoyl-[acyl-carrier-protein] reductase (NADPH) (n-C12:0) | H+ + NADPH + Trans-Dodec-2-enoyl-[acyl-carrier protein] -> Dodecanoyl-ACP (n-C12:0ACP) + NADP+ | cytosol | 2.3.1.86 | fabI | -
Enoyl-[acyl-carrier-protein] reductase (NADPH) (n-C10:0) | H+ + NADPH + Trans-Dec-2-enoyl-[acyl-carrier protein] -> Decanoyl-ACP (n-C10:0ACP) + NADP+ | cytosol | 2.3.1.86 | fabI | -
Trans-2-decenoyl-ACP isomerase | Trans-Dec-2-enoyl-[acyl-carrier protein] <-> Cis-dec-3-enoyl-[acyl-carrier protein] (n-C10:1) | cytosol | - | fabA | -
3-oxoacyl-[acyl-carrier-protein] synthase (n-C12:1) | Cis-dec-3-enoyl-[acyl-carrier protein] (n-C10:1) + H+ + Malonyl-[acyl-carrier protein] -> 3-oxo-cis-dodec-5-enoyl-[acyl-carrier protein] + Acyl carrier protein + CO2 | cytosol | 2.3.1.41 | fabB or AKN87_RS10840 | -
3-oxoacyl-[acyl-carrier-protein] reductase (n-C12:1) | 3-oxo-cis-dodec-5-enoyl-[acyl-carrier protein] + H+ + NADPH -> (R)-3-hydroxy-cis-dodec-5-enoyl-[acyl-carrier protein] + NADP+ | cytosol | 1.1.1.100 | AKN87_RS06245 or fabG or phbB | -
3-hydroxyacyl-[acyl-carrier-protein] dehydratase (n-C12:1) | (R)-3-hydroxy-cis-dodec-5-enoyl-[acyl-carrier protein] -> H2O + Trans-3-cis-5-dodecenoyl-[acyl-carrier protein] | cytosol | 4.2.1.61 | fabA or fabZ | -
Enoyl-[acyl-carrier-protein] reductase (NADH) (n-C12:1) | H+ + NADH + Trans-3-cis-5-dodecenoyl-[acyl-carrier protein] -> Cis-dodec-5-enoyl-[acyl-carrier protein] (n-C12:1) + NAD+ | cytosol | 1.3.1.9 | fabI or AKN87_RS08555 | -
3-oxoacyl-[acyl-carrier-protein] synthase (n-C14:1) | Cis-dodec-5-enoyl-[acyl-carrier protein] (n-C12:1) + H+ + Malonyl-[acyl-carrier protein] -> 3-oxo-cis-myristol-7-eoyl-[acyl-carrier protein] + Acyl carrier protein + CO2 | cytosol | 2.3.1.41 | fabB or AKN87_RS10840 | -
3-oxoacyl-[acyl-carrier-protein] reductase (n-C14:1) | 3-oxo-cis-myristol-7-eoyl-[acyl-carrier protein] + H+ + NADPH -> (R)-3-hydroxy-cis-myristol-7-eoyl-[acyl-carrier protein] + NADP+ | cytosol | 1.1.1.100 | AKN87_RS06245 or fabG or phbB | -
3-hydroxyacyl-[acyl-carrier-protein] dehydratase (n-C14:1) | (R)-3-hydroxy-cis-myristol-7-eoyl-[acyl-carrier protein] -> H2O + Trans-3-cis-7-myristoleoyl-[acyl-carrier protein] | cytosol | 4.2.1.61 | fabA or fabZ | -
Enoyl-[acyl-carrier-protein] reductase (NADH) (n-C14:1) | H+ + NADH + Trans-3-cis-7-myristoleoyl-[acyl-carrier protein] -> NAD+ + Cis-tetradec-7-enoyl-[acyl-carrier protein] (n-C14:1) | cytosol | 1.3.1.9 | fabI or AKN87_RS08555 | -
Enoyl-[acyl-carrier-protein] reductase (NADPH) (n-C14:1) | H+ + NADPH + Trans-3-cis-7-myristoleoyl-[acyl-carrier protein] -> NADP+ + Cis-tetradec-7-enoyl-[acyl-carrier protein] (n-C14:1) | cytosol | 1.3.1.10 | fabI | -
Enoyl-[acyl-carrier-protein] reductase (NADPH) (n-C12:1) | H+ + NADPH + Trans-3-cis-5-dodecenoyl-[acyl-carrier protein] -> Cis-dodec-5-enoyl-[acyl-carrier protein] (n-C12:1) + NADP+ | cytosol | 1.3.1.10 | fabI | -
Enoyl-[acyl-carrier-protein] reductase (NADPH) (n-C8:0) | H+ + NADPH + Trans-Oct-2-enoyl-[acyl-carrier protein] -> NADP+ + Octanoyl-ACP (n-C8:0ACP) | cytosol | 2.3.1.86 | fabI | -
Enoyl-[acyl-carrier-protein] reductase (NADPH) (n-C6:0) | H+ + NADPH + Trans-Hex-2-enoyl-[acyl-carrier protein] -> Hexanoyl-ACP (n-C6:0ACP) + NADP+ | cytosol | 2.3.1.86 | fabI | -
Enoyl-[acyl-carrier-protein] reductase (NADPH) (n-C4:0) | But-2-enoyl-[acyl-carrier protein] + H+ + NADPH -> Butyryl-ACP (n-C4:0ACP) + NADP+ | cytosol | 2.3.1.86 | fabI | -
D-alanine-D-alanine ligase (reversible) | 2 D-Alanine + ATP <-> ADP + D-Alanyl-D-alanine + H+ + Phosphate | cytosol | 6.3.2.4 | AKN87_RS00355 | -
UDP-N-acetylmuramoyl-L-alanyl-D-glutamyl-meso-2,6-diaminopimeloyl-D-alanyl-D-alanine synthetase | D-Alanyl-D-alanine + ATP + UDP-N-acetylmuramoyl-L-alanyl-D-gamma-glutamyl-meso-2,6-diaminopimelate -> ADP + H+ + Phosphate + UDP-N-acetylmuramoyl-L-alanyl-D-glutamyl-meso-2,6-diaminopimeloyl-D-alanyl-D-alanine | cytosol | 6.3.2.10 | AKN87_RS00325 or AKN87_RS07000 | -
Phospho-N-acetylmuramoyl-pentapeptide-transferase (meso-2,6-diaminopimelate) | Undecaprenyl phosphate + UDP-N-acetylmuramoyl-L-alanyl-D-glutamyl-meso-2,6-diaminopimeloyl-D-alanyl-D-alanine -> Undecaprenyl-diphospho-N-acetylmuramoyl-L-alanyl-D-glutamyl-meso-2,6-diaminopimeloyl-D-alanyl-D-alanine + UMP | cytosol | 2.7.8.13 | mraY | -
UDP-N-acetylglucosamine-N-acetylmuramyl-(pentapeptide)pyrophosphoryl-undecaprenol N-acetylglucosamine transferase | UDP-N-acetyl-D-glucosamine + Undecaprenyl-diphospho-N-acetylmuramoyl-L-alanyl-D-glutamyl-meso-2,6-diaminopimeloyl-D-alanyl-D-alanine -> H+ + Undecaprenyl-diphospho-N-acetylmuramoyl-(N-acetylglucosamine)-L-ala-D-glu-meso-2,6-diaminopimeloyl-D-ala-D-ala + UDP | cytosol | 2.4.1.227 | murG | -
Fatty-acid-CoA ligase (decanoate transport via vectoral Co-A coupling) | ATP [cytosol] + CoA [cytosol] + Decanoate (n-C10:0) [periplasm] + H+ [periplasm] -> AMP [cytosol] + Decanoyl-CoA (n-C10:0CoA) [cytosol] + H+ [cytosol] + Diphosphate [cytosol] | several | - | fadD1 or AKN87_RS04635 or AKN87_RS05525 or AKN87_RS08285 | -
Fatty-acid-CoA thioesterase (decanoate) | Decanoyl-CoA (n-C10:0CoA) + H2O -> CoA + Decanoate (n-C10:0) + H+ | cytosol | 3.1.2.2 | tesB | -
Fatty-acid-CoA ligase (dodecanoate transport via vectoral Co-A coupling) | ATP [cytosol] + CoA [cytosol] + Dodecanoate (n-C12:0) [periplasm] + H+ [periplasm] -> AMP [cytosol] + Dodecanoyl-CoA (n-C12:0CoA) [cytosol] + H+ [cytosol] + Diphosphate [cytosol] | several | - | fadD1 or AKN87_RS04635 or AKN87_RS05525 or AKN87_RS08285 | -
Fatty-acid-CoA thioesterase (dodecanoate) | Dodecanoyl-CoA (n-C12:0CoA) + H2O -> CoA + Dodecanoate (n-C12:0) + H+ | cytosol | 3.1.2.2 | tesB | -
Fatty-acid-CoA ligase (tetradecanoate transport via vectoral Co-A coupling) | ATP [cytosol] + CoA [cytosol] + H+ [periplasm] + Tetradecanoate (n-C14:0) [periplasm] -> AMP [cytosol] + H+ [cytosol] + Diphosphate [cytosol] + Tetradecanoyl-CoA (n-C14:0CoA) [cytosol] | several | - | fadD1 or AKN87_RS04635 or AKN87_RS05525 or AKN87_RS08285 | -
Fatty-acid-CoA thioesterase (tetradecanoate) | H2O + Tetradecanoyl-CoA (n-C14:0CoA) -> CoA + H+ + Tetradecanoate (n-C14:0) | cytosol | 3.1.2.2 | tesB or AKN87_RS10705 | -
Fatty-acid-CoA ligase (tetradecenoate transport via vectoral Co-A coupling) | ATP [cytosol] + CoA [cytosol] + H+ [periplasm] + Tetradecenoate (n-C14:1) [periplasm] -> AMP [cytosol] + H+ [cytosol] + Diphosphate [cytosol] + Tetradecenoyl-CoA (n-C14:1CoA) [cytosol] | several | - | AKN87_RS04635 or AKN87_RS08285 | -
Fatty-acid-CoA thioesterase (tetradecenoate) | H2O + Tetradecenoyl-CoA (n-C14:1CoA) -> CoA + H+ + Tetradecenoate (n-C14:1) | cytosol | - | tesB | -
Fatty-acid-CoA ligase (hexadecanoate transport via vectoral Co-A coupling) | ATP [cytosol] + CoA [cytosol] + H+ [periplasm] + Hexadecanoate (n-C16:0) [periplasm] -> AMP [cytosol] + H+ [cytosol] + Palmitoyl-CoA (n-C16:0CoA) [cytosol] + Diphosphate [cytosol] | several | - | fadD1 or AKN87_RS04635 or AKN87_RS05525 or AKN87_RS08285 | -
Fatty-acid-CoA thioesterase (hexadecanoate) | H2O + Palmitoyl-CoA (n-C16:0CoA) -> CoA + H+ + Hexadecanoate (n-C16:0) | cytosol | 3.1.2.22 | tesB or AKN87_RS10705 | -
Fatty-acid-CoA ligase (hexadecenoate transport via vectoral Co-A coupling) | ATP [cytosol] + CoA [cytosol] + H+ [periplasm] + Hexadecenoate (n-C16:1) [periplasm] -> AMP [cytosol] + H+ [cytosol] + Hexadecenoyl-CoA (n-C16:1CoA) [cytosol] + Diphosphate [cytosol] | several | - | AKN87_RS04635 or AKN87_RS08285 | -
Fatty-acid-CoA thioesterase (hexadecenoate) | H2O + Hexadecenoyl-CoA (n-C16:1CoA) -> CoA + H+ + Hexadecenoate (n-C16:1) | cytosol | - | tesB or AKN87_RS10705 | -
Fatty-acid-CoA ligase (octadecanoate transport via vectoral Co-A coupling) | ATP [cytosol] + CoA [cytosol] + H+ [periplasm] + Octadecanoate (n-C18:0) [periplasm] -> AMP [cytosol] + H+ [cytosol] + Diphosphate [cytosol] + Stearoyl-CoA (n-C18:0CoA) [cytosol] | several | - | AKN87_RS04635 or AKN87_RS08285 | -
Fatty-acid-CoA thioesterase (octadecanoate) | H2O + Stearoyl-CoA (n-C18:0CoA) -> CoA + H+ + Octadecanoate (n-C18:0) | cytosol | 3.1.2.2 | tesB | -
Fatty-acid-CoA ligase (octadecenoate transport via vectoral Co-A coupling) | ATP [cytosol] + CoA [cytosol] + H+ [periplasm] + Octadecenoate (n-C18:1) [periplasm] -> AMP [cytosol] + H+ [cytosol] + Octadecenoyl-CoA (n-C18:1CoA) [cytosol] + Diphosphate [cytosol] | several | - | AKN87_RS04635 or AKN87_RS08285 | -
Fatty-acid-CoA thioesterase (octadecenoate) | H2O + Octadecenoyl-CoA (n-C18:1CoA) -> CoA + H+ + Octadecenoate (n-C18:1) | cytosol | - | tesB | -
Fatty-acid-CoA ligase (hexanoate transport via vectoral Co-A coupling) | ATP [cytosol] + CoA [cytosol] + H+ [periplasm] + Hexanoate (n-C6:0) [periplasm] -> AMP [cytosol] + H+ [cytosol] + Hexanoyl-CoA (n-C6:0CoA) [cytosol] + Diphosphate [cytosol] | several | - | fadD1 or AKN87_RS04635 or AKN87_RS05525 or AKN87_RS08285 | -
Fatty-acid-CoA thioesterase (hexanoate) | H2O + Hexanoyl-CoA (n-C6:0CoA) -> CoA + H+ + Hexanoate (n-C6:0) | cytosol | - | tesB | -
Fatty-acid-CoA ligase (octanoate transport via vectoral Co-A coupling) | ATP [cytosol] + CoA [cytosol] + H+ [periplasm] + Octanoate (n-C8:0) [periplasm] -> AMP [cytosol] + H+ [cytosol] + Octanoyl-CoA (n-C8:0CoA) [cytosol] + Diphosphate [cytosol] | several | - | fadD1 or AKN87_RS04635 or AKN87_RS05525 or AKN87_RS08285 | -
Fatty-acid-CoA thioesterase (octanoate) | H2O + Octanoyl-CoA (n-C8:0CoA) -> CoA + H+ + Octanoate (n-C8:0) | cytosol | - | tesB | -
Glucosamine-1-phosphate N-acetyltransferase | Acetyl-CoA + D-Glucosamine 1-phosphate -> N-Acetyl-D-glucosamine 1-phosphate + CoA + H+ | cytosol | 2.3.1.157 | glmU | -
UDP-N-acetylglucosamine diphosphorylase | N-Acetyl-D-glucosamine 1-phosphate + H+ + UTP -> Diphosphate + UDP-N-acetyl-D-glucosamine | cytosol | 2.7.7.23 | glmU | -
UDP-N-acetylglucosamine 1-carboxyvinyltransferase | Phosphoenolpyruvate + UDP-N-acetyl-D-glucosamine -> Phosphate + UDP-N-acetyl-3-O-(1-carboxyvinyl)-D-glucosamine | cytosol | 2.5.1.7 | murA | -
UDP-N-acetylenolpyruvoylglucosamine reductase | H+ + NADPH + UDP-N-acetyl-3-O-(1-carboxyvinyl)-D-glucosamine -> NADP+ + UDP-N-acetylmuramate | cytosol | 1.3.1.98 | murB | -
UDP-N-acetylmuramoyl-L-alanine synthetase | L-Alanine + ATP + UDP-N-acetylmuramate -> ADP + H+ + Phosphate + UDP-N-acetylmuramoyl-L-alanine | cytosol | 6.3.2.8 | WP_096335121.1 | -
UDP-N-acetylmuramoyl-L-alanyl-D-glutamate synthetase | ATP + D-Glutamate + UDP-N-acetylmuramoyl-L-alanine -> ADP + H+ + Phosphate + UDP-N-acetylmuramoyl-L-alanyl-D-glutamate | cytosol | 6.3.2.9 | murD | -
UDP-N-acetylmuramoyl-L-alanyl-D-glutamyl-meso-2,6-diaminopimelate synthetase | Meso-2,6-Diaminoheptanedioate + ATP + UDP-N-acetylmuramoyl-L-alanyl-D-glutamate -> ADP + H+ + Phosphate + UDP-N-acetylmuramoyl-L-alanyl-D-gamma-glutamyl-meso-2,6-diaminopimelate | cytosol | 6.3.2.13 | AKN87_RS00320 | -
UTP-glucose-1-phosphate uridylyltransferase (irreversible) | D-Glucose 1-phosphate + H+ + UTP -> Diphosphate + UDPglucose | cytosol | 2.7.7.9 | galU | -
UDPglucose 6-dehydrogenase | H2O + 2 NAD+ + UDPglucose -> 3 H+ + 2 NADH + UDP-D-glucuronate | cytosol | 1.1.1.22 | AKN87_RS11420 | -
Glutamine-fructose-6-phosphate transaminase | D-Fructose 6-phosphate + L-Glutamine -> D-Glucosamine 6-phosphate + L-Glutamate | cytosol | 2.6.1.16 | glmS | -
Phosphoglucosamine mutase | D-Glucosamine 1-phosphate <-> D-Glucosamine 6-phosphate | cytosol | 5.4.2.10 | glmM | -
Glutamate racemase | D-Glutamate <-> L-Glutamate | cytosol | 5.1.1.3 | murI | -
Myo-inositol 1-phosphatase | H2O + 1D-myo-Inositol 1-phosphate -> Myo-Inositol + Phosphate | cytosol | 3.1.3.25 | AKN87_RS01140 | -
Undecaprenyl-diphosphatase | H2O + Undecaprenyl diphosphate -> H+ + Phosphate + Undecaprenyl phosphate | cytosol | - | AKN87_RS00965 | -
Undecaprenyl phosphate 4-amino-4-deoxy L-arabinose synthase | Undecaprenyl phosphate + Uridine 5''-diphospho-{beta}-4-deoxy-4-amino-L-arabinose -> Undecaprenyl phosphate-4-amino-4-deoxy-L-arabinose + UDP | cytosol | - | tauA | -
GDP-mannose phyrophosphatase | GDP-D-mannose + H2O -> GMP + 2 H+ + D-Mannose 1-phosphate | cytosol | 3.6.1.21 | - | -
Mannose-1-phosphate guanylyltransferase (GDP) | GDP + H+ + D-Mannose 1-phosphate -> GDP-D-mannose + Phosphate | cytosol | 2.7.7.22 | murU | -